Organism: Zea mays
Source: MapMan bin assignment (MapMan store resource 537)

Genes assigned to this bin (3):
- LOC100285534 (ATP binding protein)
- LOC100381637 (putative protein kinase superfamily protein)
- LOC100194330 (putative protein kinase superfamily protein)

MapMan bin: External stimuli response > carbon dioxide > sensing and signalling > signal transducer kinase (CBC)
Identifier: 26.2.1.4
Parent bin: External stimuli response > carbon dioxide > sensing and signalling
